D-xylose degradation in Tuber melanosporum Mel28

Class: Carbohydrate metabolism. Proteins placed by automatic annotation (unreviewed entries).

Other members. Genes: GSTUM_00005097001 (D5G9W0)
